EMBL GEMs Reinekea blandensis MED297: Glycerophospholipid metabolism (part 2 of 2)
Organism: Reinekea blandensis MED297
174 reactions and 22 genes.
The model file names no subsystems; reactions are grouped by the subsystem or pathway that their identifiers have in BiGG, VMH, KEGG or MetaCyc, so a group may be only a fragment of its pathway.

92. Diacylglycerol kinase (n-C18:1)
   1,2-Diacyl-sn-glycerol (dioctadec-11-enoyl, n-C18:1) + ATP -> ADP + H+ + 1,2-dioctadec-11-enoyl-sn-glycerol 3-phosphate  (cytosol)
   Genes: WP_008044555.1 or WP_008046741.1

93. Glycerol-3-phosphate dehydrogenase (NAD), EC 1.1.1.94
   Glycerol 3-phosphate + Nicotinamide adenine dinucleotide <-> Dihydroxyacetone phosphate + H+ + Nicotinamide adenine dinucleotide - reduced  (cytosol)
   Genes: WP_008045565.1

94. Glycerophosphodiester phosphodiesterase (Glycerophosphoethanolamine), EC 3.1.4.46
   Sn-Glycero-3-phosphoethanolamine + H2O -> Ethanolamine + Glycerol 3-phosphate + H+  (cytosol)
   Genes: WP_008041387.1 or WP_008046133.1

95. Glycerophosphodiester phosphodiesterase (Glycerophosphoserine), EC 3.1.4.46
   Glycerophosphoserine + H2O -> Glycerol 3-phosphate + H+ + L-Serine  (cytosol)
   Genes: WP_008041387.1 or WP_008046133.1

96. Glycerophosphodiester phosphodiesterase (Glycerophosphoglycerol), EC 3.1.4.46
   Glycerophosphoglycerol + H2O -> Glycerol + Glycerol 3-phosphate + H+  (cytosol)
   Genes: WP_008041387.1 or WP_008046133.1

97. Glycerophosphodiester phosphodiesterase (Glycerophosphoinositol), EC 3.1.4.44
   Sn-Glycero-3-phospho-1-inositol + H2O -> Glycerol 3-phosphate + H+ + Myo-Inositol  (cytosol)
   Genes: WP_008041387.1 or WP_008046133.1

98. Phosphatidylglycerol phosphate phosphatase (periplasm, n-C14:0), EC 3.1.3.27
   H2O + Phosphatidylglycerophosphate (didodecanoyl, n-C12:0) -> Phosphatidylglycerol (didodecanoyl, n-C12:0) + Phosphate  (periplasm)
   Genes: WP_008041695.1

99. Cardiolipin synthase (periplasmic, n-C12:0)
   2 Phosphatidylglycerol (didodecanoyl, n-C12:0) <-> Cardiolipin (tetradodecanoyl, n-C12:0) + Glycerol  (periplasm)
   Genes: WP_008044364.1 or WP_083779318.1

100. Cardiolipin hydrolase (periplasm, n-C12:0)
   Cardiolipin (tetradodecanoyl, n-C12:0) + H2O -> H+ + 1,2-didodecanoyl-sn-glycerol 3-phosphate + Phosphatidylglycerol (didodecanoyl, n-C12:0)  (periplasm)

101. Phospholipase A2 (phosphatidate, n-C12:0) (periplasm), EC 3.1.1.4
   H2O + 1,2-didodecanoyl-sn-glycerol 3-phosphate -> 1-dodecanoyl-sn-glycerol 3-phosphate + Dodecanoate (n-C12:0) + H+  (periplasm)
   Genes: WP_050762856.1

102. Lysophospholipase L1 (2-acylglycerophosphotidate, n-C12:0) (periplasm), EC 3.1.1.5
   1-dodecanoyl-sn-glycerol 3-phosphate + H2O -> Dodecanoate (n-C12:0) + Glycerol 3-phosphate + H+  (periplasm)
   Genes: WP_008042194.1

103. Phospholipase A1 (phosphatidylglycerol, n-C12:0) (periplasm)
   H2O + Phosphatidylglycerol (didodecanoyl, n-C12:0) -> 2-Acyl-sn-glycero-3-phosphoglycerol (n-C12:0) + Dodecanoate (n-C12:0) + H+  (periplasm)
   Genes: WP_050762856.1

104. Phospholipase A2 (phosphatidylglycerol, n-C12:0) (periplasm)
   H2O + Phosphatidylglycerol (didodecanoyl, n-C12:0) -> 1-Acyl-sn-glycero-3-phosphoglycerol (n-C12:0) + Dodecanoate (n-C12:0) + H+  (periplasm)
   Genes: WP_050762856.1

105. Lysophospholipase L1 (2-acylglycerophosphoglycerol, n-C12:0) (periplasm)
   1-Acyl-sn-glycero-3-phosphoglycerol (n-C12:0) + H2O -> Dodecanoate (n-C12:0) + Glycerophosphoglycerol + H+  (periplasm)
   Genes: WP_008042194.1

106. Cardiolipin synthase (periplasmic, n-C14:0)
   2 Phosphatidylglycerol (ditetradecanoyl, n-C14:0) <-> Cardiolipin (tetratetradecanoyl, n-C14:0) + Glycerol  (periplasm)
   Genes: WP_008044364.1 or WP_083779318.1

107. Cardiolipin hydrolase (periplasm, n-C14:0)
   Cardiolipin (tetratetradecanoyl, n-C14:0) + H2O -> H+ + 1,2-ditetradecanoyl-sn-glycerol 3-phosphate + Phosphatidylglycerol (ditetradecanoyl, n-C14:0)  (periplasm)

108. Phospholipase A2 (phosphatidate, n-C14:0) (periplasm), EC 3.1.1.4
   H2O + 1,2-ditetradecanoyl-sn-glycerol 3-phosphate -> 1-tetradecanoyl-sn-glycerol 3-phosphate + H+ + Tetradecanoate (n-C14:0)  (periplasm)
   Genes: WP_050762856.1

109. Lysophospholipase L1 (2-acylglycerophosphotidate, n-C14:0) (periplasm), EC 3.1.1.5
   1-tetradecanoyl-sn-glycerol 3-phosphate + H2O -> Glycerol 3-phosphate + H+ + Tetradecanoate (n-C14:0)  (periplasm)
   Genes: WP_008042194.1

110. Phospholipase A1 (phosphatidylglycerol, n-C14:0) (periplasm)
   H2O + Phosphatidylglycerol (ditetradecanoyl, n-C14:0) -> 2-Acyl-sn-glycero-3-phosphoglycerol (n-C14:0) + H+ + Tetradecanoate (n-C14:0)  (periplasm)
   Genes: WP_050762856.1

111. Phospholipase A2 (phosphatidylglycerol, n-C14:0) (periplasm)
   H2O + Phosphatidylglycerol (ditetradecanoyl, n-C14:0) -> 1-Acyl-sn-glycero-3-phosphoglycerol (n-C14:0) + H+ + Tetradecanoate (n-C14:0)  (periplasm)
   Genes: WP_050762856.1

112. Lysophospholipase L1 (2-acylglycerophosphoglycerol, n-C14:0) (periplasm)
   1-Acyl-sn-glycero-3-phosphoglycerol (n-C14:0) + H2O -> Glycerophosphoglycerol + H+ + Tetradecanoate (n-C14:0)  (periplasm)
   Genes: WP_008042194.1

113. Cardiolipin synthase (periplasmic, n-C14:1)
   2 Phosphatidylglycerol (ditetradec-7-enoyl, n-C14:1) <-> Cardiolipin (tetratetradec-7-enoyl, n-C14:1) + Glycerol  (periplasm)
   Genes: WP_008044364.1 or WP_083779318.1

114. Cardiolipin hydrolase (periplasm, n-C14:1)
   Cardiolipin (tetratetradec-7-enoyl, n-C14:1) + H2O -> H+ + 1,2-ditetradec-7-enoyl-sn-glycerol 3-phosphate + Phosphatidylglycerol (ditetradec-7-enoyl, n-C14:1)  (periplasm)

115. Phospholipase A2 (phosphatidate, n-C14:1) (periplasm), EC 3.1.1.4
   H2O + 1,2-ditetradec-7-enoyl-sn-glycerol 3-phosphate -> 1-tetradec-7-enoyl-sn-glycerol 3-phosphate + H+ + Tetradecenoate (n-C14:1)  (periplasm)
   Genes: WP_050762856.1

116. Lysophospholipase L1 (2-acylglycerophosphotidate, n-C14:1) (periplasm), EC 3.1.1.5
   1-tetradec-7-enoyl-sn-glycerol 3-phosphate + H2O -> Glycerol 3-phosphate + H+ + Tetradecenoate (n-C14:1)  (periplasm)
   Genes: WP_008042194.1

117. Phospholipase A1 (phosphatidylglycerol, n-C14:1) (periplasm)
   H2O + Phosphatidylglycerol (ditetradec-7-enoyl, n-C14:1) -> 2-Acyl-sn-glycero-3-phosphoglycerol (n-C14:1) + H+ + Tetradecenoate (n-C14:1)  (periplasm)
   Genes: WP_050762856.1

118. Phospholipase A2 (phosphatidylglycerol, n-C14:1) (periplasm)
   H2O + Phosphatidylglycerol (ditetradec-7-enoyl, n-C14:1) -> 1-Acyl-sn-glycero-3-phosphoglycerol (n-C14:1) + H+ + Tetradecenoate (n-C14:1)  (periplasm)
   Genes: WP_050762856.1

119. Lysophospholipase L1 (2-acylglycerophosphoglycerol, n-C14:1) (periplasm)
   1-Acyl-sn-glycero-3-phosphoglycerol (n-C14:1) + H2O -> Glycerophosphoglycerol + H+ + Tetradecenoate (n-C14:1)  (periplasm)
   Genes: WP_008042194.1

120. Cardiolipin synthase (periplasmic, n-C16:0)
   2 Phosphatidylglycerol (dihexadecanoyl, n-C16:0) <-> Cardiolipin (tetrahexadecanoyl, n-C16:0) + Glycerol  (periplasm)
   Genes: WP_008044364.1 or WP_083779318.1

121. Cardiolipin hydrolase (periplasm, n-C16:0)
   Cardiolipin (tetrahexadecanoyl, n-C16:0) + H2O -> H+ + 1,2-dihexadecanoyl-sn-glycerol 3-phosphate + Phosphatidylglycerol (dihexadecanoyl, n-C16:0)  (periplasm)

122. Phospholipase A2 (phosphatidate, n-C16:0) (periplasm), EC 3.1.1.4
   H2O + 1,2-dihexadecanoyl-sn-glycerol 3-phosphate -> 1-hexadecanoyl-sn-glycerol 3-phosphate + H+ + Hexadecanoate (n-C16:0)  (periplasm)
   Genes: WP_050762856.1

123. Lysophospholipase L1 (2-acylglycerophosphotidate, n-C16:0) (periplasm), EC 3.1.1.5
   1-hexadecanoyl-sn-glycerol 3-phosphate + H2O -> Glycerol 3-phosphate + H+ + Hexadecanoate (n-C16:0)  (periplasm)
   Genes: WP_008042194.1

124. Phospholipase A1 (phosphatidylglycerol, n-C16:0) (periplasm)
   H2O + Phosphatidylglycerol (dihexadecanoyl, n-C16:0) -> 2-Acyl-sn-glycero-3-phosphoglycerol (n-C16:0) + H+ + Hexadecanoate (n-C16:0)  (periplasm)
   Genes: WP_050762856.1

125. Phospholipase A2 (phosphatidylglycerol, n-C16:0) (periplasm)
   H2O + Phosphatidylglycerol (dihexadecanoyl, n-C16:0) -> 1-Acyl-sn-glycero-3-phosphoglycerol (n-C16:0) + H+ + Hexadecanoate (n-C16:0)  (periplasm)
   Genes: WP_050762856.1

126. Lysophospholipase L1 (2-acylglycerophosphoglycerol, n-C16:0) (periplasm)
   1-Acyl-sn-glycero-3-phosphoglycerol (n-C16:0) + H2O -> Glycerophosphoglycerol + H+ + Hexadecanoate (n-C16:0)  (periplasm)
   Genes: WP_008042194.1

127. Cardiolipin synthase (periplasmic, n-C16:1)
   2 Phosphatidylglycerol (dihexadec-9-enoyl, n-C16:1) <-> Cardiolipin (tetrahexadec-9-enoyl, n-C16:1) + Glycerol  (periplasm)
   Genes: WP_008044364.1 or WP_083779318.1

128. Cardiolipin hydrolase (periplasm, n-C16:1)
   Cardiolipin (tetrahexadec-9-enoyl, n-C16:1) + H2O -> H+ + 1,2-dihexadec-9-enoyl-sn-glycerol 3-phosphate + Phosphatidylglycerol (dihexadec-9-enoyl, n-C16:1)  (periplasm)

129. Phospholipase A2 (phosphatidate, n-C16:1) (periplasm)
   H2O + 1,2-dihexadec-9-enoyl-sn-glycerol 3-phosphate -> 1-hexadec-9-enoyl-sn-glycerol 3-phosphate + H+ + Hexadecenoate (n-C16:1)  (periplasm)
   Genes: WP_050762856.1

130. Lysophospholipase L1 (2-acylglycerophosphotidate, n-C16:1) (periplasm)
   1-hexadec-9-enoyl-sn-glycerol 3-phosphate + H2O -> Glycerol 3-phosphate + H+ + Hexadecenoate (n-C16:1)  (periplasm)
   Genes: WP_008042194.1

131. Phospholipase A1 (phosphatidylglycerol, n-C16:1) (periplasm)
   H2O + Phosphatidylglycerol (dihexadec-9-enoyl, n-C16:1) -> 2-Acyl-sn-glycero-3-phosphoglycerol (n-C16:1) + H+ + Hexadecenoate (n-C16:1)  (periplasm)
   Genes: WP_050762856.1

132. Phospholipase A2 (phosphatidylglycerol, n-C16:1) (periplasm)
   H2O + Phosphatidylglycerol (dihexadec-9-enoyl, n-C16:1) -> 1-Acyl-sn-glycero-3-phosphoglycerol (n-C16:1) + H+ + Hexadecenoate (n-C16:1)  (periplasm)
   Genes: WP_050762856.1

133. Lysophospholipase L1 (2-acylglycerophosphoglycerol, n-C16:1) (periplasm)
   1-Acyl-sn-glycero-3-phosphoglycerol (n-C16:1) + H2O -> Glycerophosphoglycerol + H+ + Hexadecenoate (n-C16:1)  (periplasm)
   Genes: WP_008042194.1

134. Cardiolipin synthase (periplasmic, n-C18:0)
   2 Phosphatidylglycerol (dioctadecanoyl, n-C18:0) <-> Cardiolipin (tetraoctadecanoyl, n-C18:0) + Glycerol  (periplasm)
   Genes: WP_008044364.1 or WP_083779318.1

135. Cardiolipin hydrolase (periplasm, n-C18:0)
   Cardiolipin (tetraoctadecanoyl, n-C18:0) + H2O -> H+ + 1,2-dioctadecanoyl-sn-glycerol 3-phosphate + Phosphatidylglycerol (dioctadecanoyl, n-C18:0)  (periplasm)

136. Phospholipase A2 (phosphatidate, n-C18:0) (periplasm), EC 3.1.1.4
   H2O + 1,2-dioctadecanoyl-sn-glycerol 3-phosphate -> 1-octadecanoyl-sn-glycerol 3-phosphate + H+ + Octadecanoate (n-C18:0)  (periplasm)
   Genes: WP_050762856.1

137. Lysophospholipase L1 (2-acylglycerophosphotidate, n-C18:0) (periplasm), EC 3.1.1.5
   1-octadecanoyl-sn-glycerol 3-phosphate + H2O -> Glycerol 3-phosphate + H+ + Octadecanoate (n-C18:0)  (periplasm)
   Genes: WP_008042194.1

138. Phospholipase A1 (phosphatidylglycerol, n-C18:0) (periplasm)
   H2O + Phosphatidylglycerol (dioctadecanoyl, n-C18:0) -> 2-Acyl-sn-glycero-3-phosphoglycerol (n-C18:0) + H+ + Octadecanoate (n-C18:0)  (periplasm)
   Genes: WP_050762856.1

139. Phospholipase A2 (phosphatidylglycerol, n-C18:0) (periplasm)
   H2O + Phosphatidylglycerol (dioctadecanoyl, n-C18:0) -> 1-Acyl-sn-glycero-3-phosphoglycerol (n-C18:0) + H+ + Octadecanoate (n-C18:0)  (periplasm)
   Genes: WP_050762856.1

140. Lysophospholipase L1 (2-acylglycerophosphoglycerol, n-C18:0) (periplasm)
   1-Acyl-sn-glycero-3-phosphoglycerol (n-C18:0) + H2O -> Glycerophosphoglycerol + H+ + Octadecanoate (n-C18:0)  (periplasm)
   Genes: WP_008042194.1

141. Cardiolipin synthase (periplasmic, n-C18:1)
   2 Phosphatidylglycerol (dioctadec-11-enoyl, n-C18:1) <-> Cardiolipin (tetraoctadec-11-enoyl, n-C18:1) + Glycerol  (periplasm)
   Genes: WP_008044364.1 or WP_083779318.1

142. Cardiolipin hydrolase (periplasm, n-C18:1)
   Cardiolipin (tetraoctadec-11-enoyl, n-C18:1) + H2O -> H+ + 1,2-dioctadec-11-enoyl-sn-glycerol 3-phosphate + Phosphatidylglycerol (dioctadec-11-enoyl, n-C18:1)  (periplasm)

143. Phospholipase A2 (phosphatidate, n-C18:1) (periplasm)
   H2O + 1,2-dioctadec-11-enoyl-sn-glycerol 3-phosphate -> 1-octadec-11-enoyl-sn-glycerol 3-phosphate + H+ + Octadecenoate (n-C18:1)  (periplasm)
   Genes: WP_050762856.1

144. Lysophospholipase L1 (2-acylglycerophosphotidate, n-C18:1) (periplasm)
   1-octadec-11-enoyl-sn-glycerol 3-phosphate + H2O -> Glycerol 3-phosphate + H+ + Octadecenoate (n-C18:1)  (periplasm)
   Genes: WP_008042194.1

145. Phospholipase A1 (phosphatidylglycerol, n-C18:1) (periplasm)
   H2O + Phosphatidylglycerol (dioctadec-11-enoyl, n-C18:1) -> 2-Acyl-sn-glycero-3-phosphoglycerol (n-C18:1) + H+ + Octadecenoate (n-C18:1)  (periplasm)
   Genes: WP_050762856.1

146. Phospholipase A2 (phosphatidylglycerol, n-C18:1) (periplasm)
   H2O + Phosphatidylglycerol (dioctadec-11-enoyl, n-C18:1) -> 1-Acyl-sn-glycero-3-phosphoglycerol (n-C18:1) + H+ + Octadecenoate (n-C18:1)  (periplasm)
   Genes: WP_050762856.1

147. Lysophospholipase L1 (2-acylglycerophosphoglycerol, n-C18:1) (periplasm)
   1-Acyl-sn-glycero-3-phosphoglycerol (n-C18:1) + H2O -> Glycerophosphoglycerol + H+ + Octadecenoate (n-C18:1)  (periplasm)
   Genes: WP_008042194.1

148. Phosphatidylglycerol phosphate phosphatase (periplasm, n-C14:0)
   H2O + Phosphatidylglycerophosphate (ditetradecanoyl, n-C14:0) -> Phosphatidylglycerol (ditetradecanoyl, n-C14:0) + Phosphate  (periplasm)
   Genes: WP_008041695.1

149. Phosphatidylglycerol phosphate phosphatase (periplasm, n-C14:1)
   H2O + Phosphatidylglycerophosphate (ditetradec-7-enoyl, n-C14:1) -> Phosphatidylglycerol (ditetradec-7-enoyl, n-C14:1) + Phosphate  (periplasm)
   Genes: WP_008041695.1

150. Phosphatidylglycerol phosphate phosphatase (periplasm, n-C16:0), EC 3.1.3.27
   H2O + Phosphatidylglycerophosphate (dihexadecanoyl, n-C16:0) -> Phosphatidylglycerol (dihexadecanoyl, n-C16:0) + Phosphate  (periplasm)
   Genes: WP_008041695.1

151. Phosphatidylglycerol phosphate phosphatase (periplasm, n-C16:1), EC 3.1.3.27
   H2O + Phosphatidylglycerophosphate (dihexadec-9-enoyl, n-C16:1) -> Phosphatidylglycerol (dihexadec-9-enoyl, n-C16:1) + Phosphate  (periplasm)
   Genes: WP_008041695.1

152. Phosphatidylglycerol phosphate phosphatase (periplasm, n-C18:0), EC 3.1.3.27
   H2O + Phosphatidylglycerophosphate (dioctadecanoyl, n-C18:0) -> Phosphatidylglycerol (dioctadecanoyl, n-C18:0) + Phosphate  (periplasm)
   Genes: WP_008041695.1

153. Phosphatidylglycerol phosphate phosphatase (periplasm, n-C18:1), EC 3.1.3.27
   H2O + Phosphatidylglycerophosphate (dioctadec-11-enoyl, n-C18:1) -> Phosphatidylglycerol (dioctadec-11-enoyl, n-C18:1) + Phosphate  (periplasm)
   Genes: WP_008041695.1

154. Phospholipase A1 (phosphatidylethanolamine, n-C12:0) (periplasm)
   H2O + Phosphatidylethanolamine (didodecanoyl, n-C12:0) -> 2-Acyl-sn-glycero-3-phosphoethanolamine (n-C12:0) + Dodecanoate (n-C12:0) + H+  (periplasm)
   Genes: WP_050762856.1

155. Phospholipase A1 (phosphatidylethanolamine, n-C14:0) (periplasm)
   H2O + Phosphatidylethanolamine (ditetradecanoyl, n-C14:0) -> 2-Acyl-sn-glycero-3-phosphoethanolamine (n-C14:0) + H+ + Tetradecanoate (n-C14:0)  (periplasm)
   Genes: WP_050762856.1

156. Phospholipase A1 (phosphatidylethanolamine, n-C14:1) (periplasm)
   H2O + Phosphatidylethanolamine (ditetradec-7-enoyl, n-C14:1) -> 2-Acyl-sn-glycero-3-phosphoethanolamine (n-C14:1) + H+ + Tetradecenoate (n-C14:1)  (periplasm)
   Genes: WP_050762856.1

157. Phospholipase A1 (phosphatidylethanolamine, n-C16:0) (periplasm), EC 3.1.1.32
   H2O + Phosphatidylethanolamine (dihexadecanoyl, n-C16:0) -> 2-Acyl-sn-glycero-3-phosphoethanolamine (n-C16:0) + H+ + Hexadecanoate (n-C16:0)  (periplasm)
   Genes: WP_050762856.1

158. Phospholipase A1 (phosphatidylethanolamine, n-C16:1) (periplasm)
   H2O + Phosphatidylethanolamine (dihexadec-9enoyl, n-C16:1) -> 2-Acyl-sn-glycero-3-phosphoethanolamine (n-C16:1) + H+ + Hexadecenoate (n-C16:1)  (periplasm)
   Genes: WP_050762856.1

159. Phospholipase A1 (phosphatidylethanolamine, n-C18:0) (periplasm), EC 3.1.1.32
   H2O + Phosphatidylethanolamine (dioctadecanoyl, n-C18:0) -> 2-Acyl-sn-glycero-3-phosphoethanolamine (n-C18:0) + H+ + Octadecanoate (n-C18:0)  (periplasm)
   Genes: WP_050762856.1

160. Phospholipase A1 (phosphatidylethanolamine, n-C18:1) (periplasm)
   H2O + Phosphatidylethanolamine (dioctadec-11-enoyl, n-C18:1) -> 2-Acyl-sn-glycero-3-phosphoethanolamine (n-C18:1) + H+ + Octadecenoate (n-C18:1)  (periplasm)
   Genes: WP_050762856.1

161. Phospholipase A2 (phosphatidylethanolamine, n-C12:0) (periplasm)
   H2O + Phosphatidylethanolamine (didodecanoyl, n-C12:0) -> 1-Acyl-sn-glycero-3-phosphoethanolamine (n-C12:0) + Dodecanoate (n-C12:0) + H+  (periplasm)
   Genes: WP_050762856.1

162. Lysophospholipase L1 (2-acylglycerophosphoethanolamine, n-C12:0) (periplasm)
   1-Acyl-sn-glycero-3-phosphoethanolamine (n-C12:0) + H2O -> Dodecanoate (n-C12:0) + Sn-Glycero-3-phosphoethanolamine + H+  (periplasm)
   Genes: WP_008042194.1

163. Phospholipase A2 (phosphatidylethanolamine, n-C14:0) (periplasm)
   H2O + Phosphatidylethanolamine (ditetradecanoyl, n-C14:0) -> 1-Acyl-sn-glycero-3-phosphoethanolamine (n-C14:0) + H+ + Tetradecanoate (n-C14:0)  (periplasm)
   Genes: WP_050762856.1

164. Lysophospholipase L1 (2-acylglycerophosphoethanolamine, n-C14:0) (periplasm)
   1-Acyl-sn-glycero-3-phosphoethanolamine (n-C14:0) + H2O -> Sn-Glycero-3-phosphoethanolamine + H+ + Tetradecanoate (n-C14:0)  (periplasm)
   Genes: WP_008042194.1

165. Phospholipase A2 (phosphatidylethanolamine, n-C14:1) (periplasm)
   H2O + Phosphatidylethanolamine (ditetradec-7-enoyl, n-C14:1) -> 1-Acyl-sn-glycero-3-phosphoethanolamine (n-C14:1) + H+ + Tetradecenoate (n-C14:1)  (periplasm)
   Genes: WP_050762856.1

166. Lysophospholipase L1 (2-acylglycerophosphoethanolamine, n-C14:1) (periplasm)
   1-Acyl-sn-glycero-3-phosphoethanolamine (n-C14:1) + H2O -> Sn-Glycero-3-phosphoethanolamine + H+ + Tetradecenoate (n-C14:1)  (periplasm)
   Genes: WP_008042194.1

167. Phospholipase A2 (phosphatidylethanolamine, n-C16:0) (periplasm)
   H2O + Phosphatidylethanolamine (dihexadecanoyl, n-C16:0) -> 1-Acyl-sn-glycero-3-phosphoethanolamine (n-C16:0) + H+ + Hexadecanoate (n-C16:0)  (periplasm)
   Genes: WP_050762856.1

168. Lysophospholipase L1 (2-acylglycerophosphoethanolamine, n-C16:0) (periplasm)
   1-Acyl-sn-glycero-3-phosphoethanolamine (n-C16:0) + H2O -> Sn-Glycero-3-phosphoethanolamine + H+ + Hexadecanoate (n-C16:0)  (periplasm)
   Genes: WP_008042194.1

169. Phospholipase A2 (phosphatidylethanolamine, n-C16:1) (periplasm)
   H2O + Phosphatidylethanolamine (dihexadec-9enoyl, n-C16:1) -> 1-Acyl-sn-glycero-3-phosphoethanolamine (n-C16:1) + H+ + Hexadecenoate (n-C16:1)  (periplasm)
   Genes: WP_050762856.1

170. Lysophospholipase L1 (2-acylglycerophosphoethanolamine, n-C16:1) (periplasm)
   1-Acyl-sn-glycero-3-phosphoethanolamine (n-C16:1) + H2O -> Sn-Glycero-3-phosphoethanolamine + H+ + Hexadecenoate (n-C16:1)  (periplasm)
   Genes: WP_008042194.1

171. Phospholipase A2 (phosphatidylethanolamine, n-C18:0) (periplasm)
   H2O + Phosphatidylethanolamine (dioctadecanoyl, n-C18:0) -> 1-Acyl-sn-glycero-3-phosphoethanolamine (n-C18:0) + H+ + Octadecanoate (n-C18:0)  (periplasm)
   Genes: WP_050762856.1

172. Lysophospholipase L1 (2-acylglycerophosphoethanolamine, n-C18:0) (periplasm)
   1-Acyl-sn-glycero-3-phosphoethanolamine (n-C18:0) + H2O -> Sn-Glycero-3-phosphoethanolamine + H+ + Octadecanoate (n-C18:0)  (periplasm)
   Genes: WP_008042194.1

173. Phospholipase A2 (phosphatidylethanolamine, n-C18:1) (periplasm)
   H2O + Phosphatidylethanolamine (dioctadec-11-enoyl, n-C18:1) -> 1-Acyl-sn-glycero-3-phosphoethanolamine (n-C18:1) + H+ + Octadecenoate (n-C18:1)  (periplasm)
   Genes: WP_050762856.1

174. Lysophospholipase L1 (2-acylglycerophosphoethanolamine, n-C18:1) (periplasm)
   1-Acyl-sn-glycero-3-phosphoethanolamine (n-C18:1) + H2O -> Sn-Glycero-3-phosphoethanolamine + H+ + Octadecenoate (n-C18:1)  (periplasm)
   Genes: WP_008042194.1